L-valine biosynthesis in Polaribacter glomeratus

Class: Amino-acid biosynthesis. Proteins placed by automatic annotation (unreviewed entries).

Sub-pathway: L-valine from pyruvate
Step 1 of 4: acetolactate synthase (EC 2.2.1.6). Genes: BTO16_10745 (A0A2S7WFJ8), BTO16_10750 (A0A2S7WG46)
  2 pyruvate + H(+) = (2S)-2-acetolactate + CO2 [RHEA:25249]
Step 2 of 4: ketol-acid reductoisomerase (NADP(+)) (EC 1.1.1.86); ketol-acid reductoisomerase [NAD(P)(+)] (EC 1.1.1.383). Genes: ilvC (BTO16_10740, A0A2S7WFL2)
  (2R)-2,3-dihydroxy-3-methylbutanoate + NADP(+) = (2S)-2-acetolactate + NADPH + H(+) [RHEA:22068]
  (2R,3R)-2,3-dihydroxy-3-methylpentanoate + NADP(+) = (S)-2-ethyl-2-hydroxy-3-oxobutanoate + NADPH + H(+) [RHEA:13493]
Step 3 of 4: dihydroxy-acid dehydratase (EC 4.2.1.9). Genes: ilvD (BTO16_10755, A0A2S7WFL4)
  (2R,3R)-2,3-dihydroxy-3-methylpentanoate = (S)-3-methyl-2-oxopentanoate + H2O [RHEA:27694]
  (2R)-2,3-dihydroxy-3-methylbutanoate = 3-methyl-2-oxobutanoate + H2O [RHEA:24809]
Step 4 of 4: branched-chain-amino-acid transaminase (EC 2.6.1.42). Genes: BTO16_08890 (A0A2S7WYP0)
  L-leucine + 2-oxoglutarate = 4-methyl-2-oxopentanoate + L-glutamate [RHEA:18321]
  L-isoleucine + 2-oxoglutarate = (S)-3-methyl-2-oxopentanoate + L-glutamate [RHEA:24801]
  L-valine + 2-oxoglutarate = 3-methyl-2-oxobutanoate + L-glutamate [RHEA:24813]
